Organism: Streptococcus pneumoniae Taiwan19F-14
Source: SPNE487213Cyc 17.0 (computationally predicted pathway/genome database)

Reaction steps:
1. pyruvate + coenzyme A + an oxidized ferredoxin <=> acetyl-CoA + CO2 + a reduced ferredoxin + H+ (EC 1.2.7.1)
   no enzyme is linked to this step in the database
2. 2 acetyl-CoA => acetoacetyl-CoA + coenzyme A (EC 2.3.1.9)
   no enzyme is linked to this step in the database
3. n-butanoate + acetoacetyl-CoA => butanoyl-CoA + acetoacetate (EC 2.8.3.9)
   no enzyme is linked to this step in the database
4. butanoyl-CoA + NAD(P)H + H+ => butanal + coenzyme A + NAD(P)+ (EC 1.2.1.57)
   enzyme: butanal dehydrogenase, encoded by SPT_2021; located in cytoplasm; evidence: computational, PMID 15189570
5. H+ + butanal + NADPH => n-butanol + NADP+ (EC 1.1.1)
   enzyme: butanal reductase, encoded by SPT_2021; located in cytoplasm; evidence: computational, PMID 15189570
6. D-glyceraldehyde 3-phosphate + phosphate + NAD+ => H+ + 1,3-bisphospho-D-glycerate + NADH (EC 1.2.1.12)
   enzyme: glyceraldehyde 3-phosphate dehydrogenase-A complex, encoded by gap (SPT_2008); located in cytoplasm; evidence: computational, PMID 15189570
7. 1,3-bisphospho-D-glycerate + ADP <=> 3-phospho-D-glycerate + ATP (EC 2.7.2.3)
   enzyme: phosphoglycerate kinase, encoded by pgk (SPT_0536); located in cytoplasm
8. 3-phospho-D-glycerate => 2-phospho-D-glycerate (EC 5.4.2.1)
   enzyme: phosphoglycerate mutase family protein, encoded by SPT_0062; located in cytoplasm
   enzyme: phosphoglyceromutase, encoded by gpmA (SPT_1595); located in cytoplasm
   enzyme: phosphoglycerate mutase, encoded by SPT_1220, SPT_0286; located in cytoplasm
9. 2-phospho-D-glycerate => phosphoenolpyruvate + H2O (EC 4.2.1.11)
   enzyme: phosphopyruvate hydratase, encoded by eno (SPT_1173); located in cytoplasm
10. pyruvate + ATP <=> H+ + phosphoenolpyruvate + ADP (EC 2.7.1.40)
   enzyme: pyruvate kinase, encoded by pyk (SPT_1302); located in cytoplasm
11. D-glyceraldehyde 3-phosphate <=> dihydroxyacetone phosphate (EC 5.3.1.1)
   enzyme: triosephosphate isomerase, encoded by tpiA (SPT_1514); located in cytoplasm
12. glycerol + NAD+ => H+ + dihydroxyacetone + NADH (EC 1.1.1.6)
   enzyme: glycerol dehydrogenase, encoded by gldA (SPT_0301); located in cytoplasm
13. dihydroxyacetone + ATP => H+ + dihydroxyacetone phosphate + ADP (EC 2.7.1.29)
   enzyme: dihydroxyacetone kinase family protein, encoded by SPT_0480; located in unknown space

Genes (14): SPT_2021, gap, pgk, SPT_0062, gpmA, SPT_1220, SPT_0286, eno, pyk, tpiA, gldA, SPT_0480, SPT_1772, SPT_2050

Pathway name: glycerol degradation to butanol

Identifier: PWY-7003
Pathway class: Generation of Precursor Metabolites and Energy
Sub-pathways: glycerol degradation II
Evidence: computational
